# Chromatin organisation > post-translational histone modification > histone deacetylation

Organism: Lactuca sativa
Source: MapMan bin assignment (PLAZA 5.0)

Chromatin organisation > post-translational histone modification > histone deacetylation > HD1 histone deacetylase family (27):
- Lsat_1_v5_gn_0_31381
- Lsat_1_v5_gn_1_130380
- Lsat_1_v5_gn_1_24041
- Lsat_1_v5_gn_1_62081
- Lsat_1_v5_gn_2_113740
- Lsat_1_v5_gn_2_113780
- Lsat_1_v5_gn_2_35600
- Lsat_1_v5_gn_2_37440
- Lsat_1_v5_gn_2_85441
- Lsat_1_v5_gn_2_90740
- Lsat_1_v5_gn_3_24361
- Lsat_1_v5_gn_3_49260
- Lsat_1_v5_gn_3_6221
- Lsat_1_v5_gn_3_85361
- Lsat_1_v5_gn_4_111000
- Lsat_1_v5_gn_4_115781
- Lsat_1_v5_gn_4_122180
- Lsat_1_v5_gn_4_180821
- Lsat_1_v5_gn_4_7801
- Lsat_1_v5_gn_4_82640
- Lsat_1_v5_gn_5_15800
- Lsat_1_v5_gn_5_30060
- Lsat_1_v5_gn_6_86341
- Lsat_1_v5_gn_7_59201
- Lsat_1_v5_gn_7_6120
- Lsat_1_v5_gn_9_115261
- Lsat_1_v5_gn_9_48061

Chromatin organisation > post-translational histone modification > histone deacetylation > HD2 histone deacetylase (2):
Lsat_1_v5_gn_1_50361 Lsat_1_v5_gn_6_42560

Chromatin organisation > post-translational histone modification > histone deacetylation > SIRTUIN histone deacetylase (3):
Lsat_1_v5_gn_5_1860 Lsat_1_v5_gn_7_106341 Lsat_1_v5_gn_9_103601

Identifier: 12.3.2
Parent bin: Chromatin organisation > post-translational histone modification
Child terms with annotated genes: Chromatin organisation > post-translational histone modification > histone deacetylation > HD1 histone deacetylase family (27); Chromatin organisation > post-translational histone modification > histone deacetylation > HD2 histone deacetylase (2); Chromatin organisation > post-translational histone modification > histone deacetylation > SIRTUIN histone deacetylase (3)
